Organism: Listeria booriae. Proteins placed by automatic annotation (unreviewed entries).

Sub-pathway: GMP from XMP (L-Gln route)
Step 1 of 1: GMP synthase (glutamine-hydrolyzing) (EC 6.3.5.2). Genes: guaA (EP57_11330, A0A099W6W2)
  XMP + L-glutamine + ATP + H2O = GMP + L-glutamate + AMP + diphosphate + 2 H(+) [RHEA:11680]

Pathway: GMP biosynthesis (purine metabolism) in Listeria booriae.
